beta-alanine metabolic pathway
Canis lupus familiaris, Rat Genome Database Pathway Ontology annotations

Those metabolic reactions involved in the synthesis, utilization and/or degradation of beta-alanine. Beta-alanine is an amino acid formed in vivo by the degradation of dihydrouracil and carnosine. Beta-alanine is not used in the synthesis of proteins but is a component of natural peptides, vitamins such as vitamin B5 and of coenzyme A. A rare genetic disorder, hyper-beta-alaninemia, has been reported.

Identifier: PW:0000077
Parent terms: is a metabolic pathway of other amino acids
Evidence codes: ISO sequence orthology

Genes annotated directly: ISO from SMPDB (9):
ABAT ALDH2 ALDH6A1 AOC3 CNDP1 DPYD DPYS GAD1 UPB1
